MapMan bin: RNA processing > mRNA silencing > miRNA pathway > miRNA uridylation and cytidylation > uridylyltransferase (URT1)
Species: Glycine max
Database: MapMan bin assignment (PLAZA 5.0)
Identifier: 16.9.2.9.2
Parent bin: RNA processing > mRNA silencing > miRNA pathway > miRNA uridylation and cytidylation

Genes assigned to this bin (2):
- LOC100812787 (UTP:RNA uridylyltransferase 1)
- LOC100818029 (UTP:RNA uridylyltransferase 1)
